Pathway: Drug metabolism - cytochrome P450 - Tetranychus urticae (two-spotted spider mite)
KEGG pathway tut00982
Organism: Tetranychus urticae (two-spotted spider mite) (Eukaryotes > Animals > other Arthropods > Chelicerates)
Projected from a reference pathway through KEGG orthologs, so not all of it need apply to this organism.
Class: Metabolism > Xenobiotics biodegradation and metabolism

Reactions
  Tamoxifen (INN) => Tamoxifen N-oxide. Tamoxifen + Oxygen + NADPH + H+ <=> Tamoxifen N-oxide + NADP+ + H2O (R08266, EC 1.14.13.8). Catalysed by dimethylaniline monooxygenase (N-oxide forming) / hypotaurine monooxygenase: 107363119, 107361980, 107372217.
  Aldophosphamide => 4-Glutathionyl cyclophosphamide. Aldophosphamide + Glutathione <=> 4-Glutathionyl cyclophosphamide + H2O (R08280, EC 2.5.1.18). Catalysed by glutathione S-transferase: 107359332, 107361891, 107361918, 107359165, 107360271, 107360645, 107360606, 107360607, 107360608, 107360609, 107360790, 107360899, 107364624, 107361901, 112538459, 107360852, 107368272, 107368273, 107368274, 107368276, 107369346, 107369347, 107368959, 107370075, 112538522; glutathione S-transferase kappa 1: 107367558.
  Aldophosphamide => Alcophosphamide. Aldophosphamide + NADH + H+ <=> Alcophosphamide + NAD+ (R08281, EC 1.1.1.1). Catalysed by S-(hydroxymethyl)glutathione dehydrogenase / alcohol dehydrogenase: 107369625, Fdh (107368312).
  Aldophosphamide => Carboxyphosphamide. Aldophosphamide + NAD+ + H2O <=> Carboxyphosphamide + NADH + H+ (R08282, EC 1.2.1.5). Catalysed by aldehyde dehydrogenase (NAD(P)+): 107360456.
  Aldophosphamide => Carboxyphosphamide. Aldophosphamide + NADP+ + H2O <=> Carboxyphosphamide + NADPH + H+ (R08283, EC 1.2.1.5). Catalysed by aldehyde dehydrogenase (NAD(P)+): 107360456.
  2-Phenyl-1,3-propanediol monocarbamate => 3-Carbamoyl-2-phenylpropionaldehyde. 2-Phenyl-1,3-propanediol monocarbamate + NAD+ <=> 3-Carbamoyl-2-phenylpropionaldehyde + NADH + H+ (R08306, EC 1.1.1.1). Catalysed by S-(hydroxymethyl)glutathione dehydrogenase / alcohol dehydrogenase: 107369625, Fdh.
  3-Carbamoyl-2-phenylpropionaldehyde => 3-Carbamoyl-2-phenylpropionic acid. 3-Carbamoyl-2-phenylpropionaldehyde + NAD+ + H2O <=> 3-Carbamoyl-2-phenylpropionic acid + NADH + H+ (R08307, EC 1.2.1.5). Catalysed by aldehyde dehydrogenase (NAD(P)+): 107360456.
  4-Hydroxy-5-phenyltetrahydro-1,3-oxazin-2-one => 5-Phenyl-1,3-oxazinane-2,4-dione. 4-Hydroxy-5-phenyltetrahydro-1,3-oxazin-2-one + NAD+ <=> 5-Phenyl-1,3-oxazinane-2,4-dione + NADH + H+ (R08310, EC 1.1.1.1). Catalysed by S-(hydroxymethyl)glutathione dehydrogenase / alcohol dehydrogenase: 107369625, Fdh.
